Pathway: Phenylalanine, tyrosine and tryptophan biosynthesis - Fenollaria massiliensis
KEGG pathway fms00400
Organism: Fenollaria massiliensis (Prokaryotes > Bacteria > Clostridia > Fenollaria)
Projected from a reference pathway through KEGG orthologs, so not all of it need apply to this organism.
Only part of this genome's gene assignments is listed here.
Class: Metabolism > Amino acid metabolism

Shikimate pathway, phosphoenolpyruvate + erythrose-4P => chorismate (module M00022, partly present)
(1) Phosphoenolpyruvate + D-Erythrose 4-phosphate => 2-Dehydro-3-deoxy-D-arabino-heptonate 7-phosphate. Phosphoenolpyruvate + D-Erythrose 4-phosphate + H2O <=> 2-Dehydro-3-deoxy-D-arabino-heptonate 7-phosphate + Orthophosphate (R01826, EC 2.5.1.54). Catalysed by 3-deoxy-7-phosphoheptulonate synthase: aroF (M1R53_05795).
(2) 2-Dehydro-3-deoxy-D-arabino-heptonate 7-phosphate => 3-Dehydroquinate. 2-Dehydro-3-deoxy-D-arabino-heptonate 7-phosphate <=> 3-Dehydroquinate + Orthophosphate (R03083, EC 4.2.3.4). Catalysed by 3-dehydroquinate synthase: M1R53_05790.
(3) 3-Dehydroquinate <=> 3-Dehydroshikimate. 3-Dehydroquinate <=> 3-Dehydroshikimate + H2O (R03084, EC 4.2.1.10). Catalysed by 3-dehydroquinate dehydratase II: aroQ (M1R53_05770).
(4) 3-Dehydroshikimate <=> Shikimate. Reaction R02413.
(5) Shikimate => Shikimate 3-phosphate. ATP + Shikimate <=> ADP + Shikimate 3-phosphate (R02412, EC 2.7.1.71). Catalysed by shikimate kinase: M1R53_05775.
(6) Shikimate 3-phosphate <=> 5-O-(1-Carboxyvinyl)-3-phosphoshikimate. Phosphoenolpyruvate + Shikimate 3-phosphate <=> Orthophosphate + 5-O-(1-Carboxyvinyl)-3-phosphoshikimate (R03460, EC 2.5.1.19). Catalysed by 3-phosphoshikimate 1-carboxyvinyltransferase: M1R53_05785.
(7) 5-O-(1-Carboxyvinyl)-3-phosphoshikimate => Chorismate. 5-O-(1-Carboxyvinyl)-3-phosphoshikimate <=> Chorismate + Orthophosphate (R01714, EC 4.2.3.5). Catalysed by chorismate synthase: aroC (M1R53_05780).
